Phenylacetate degradation in Aliigemmobacter aestuarii

Class: Aromatic compound metabolism. Proteins placed by automatic annotation (unreviewed entries).

Member: phenylacetate--CoA ligase (EC 6.2.1.30). Genes: paaF (E7811_08410, A0A4S3MUS6)
  2-phenylacetate + ATP + CoA = phenylacetyl-CoA + AMP + diphosphate [RHEA:20956]
